MapMan bin: Protein homeostasis > ubiquitin-proteasome system > 26S proteasome > 19S regulatory particle > non-ATPase components > regulatory component RPN11
Species: Durio zibethinus
Database: MapMan bin assignment (PLAZA 5.0)
Identifier: 19.2.5.2.2.10
Parent bin: Protein homeostasis > ubiquitin-proteasome system > 26S proteasome > 19S regulatory particle > non-ATPase components

Genes assigned to this bin (3):
- Duzib041G0582
- Duzib093G1987
- Duzib116G0886
